Gut microbiome atlas model msp_0219: alpha-Linolenic acid metabolism
Organism: unclassified Bacteroides (metagenomic species pangenome msp_0219)
3 reactions.
The model file names no subsystems; reactions are grouped by the subsystem or pathway that their identifiers have in BiGG, VMH, KEGG or MetaCyc, so a group may be only a fragment of its pathway.

1. rxn07679, EC 4.2.1.17, 4.2.1.74
   H2O + trans-2-Enoyl-OPC8-CoA => 3-Hydroxy-OPC8-CoA  (cytosol)

2. rxn07683, EC 4.2.1.17, 4.2.1.74
   H2O + trans-2-Enoyl-OPC6-CoA => 3-Hydroxy-OPC6-CoA  (cytosol)

3. rxn07687, EC 4.2.1.17, 4.2.1.74
   H2O + trans-2-Enoyl-OPC4-CoA => 3-Hydroxy-OPC4-CoA  (cytosol)